Organism: Dioscorea dumetorum
Source: MapMan bin assignment (PLAZA 5.0)

Uridine/cytidine kinase (4):
DDU049G0388, DDU709G0015, DDU613G0478, DDU049G0204

Uracil phosphoribosyltransferase (1):
DDU256G0249

MapMan bin: Nucleotide metabolism > pyrimidines > salvage pathway
Identifier: 6.2.2
Parent bin: Nucleotide metabolism > pyrimidines
Child terms with annotated genes: Nucleotide metabolism > pyrimidines > salvage pathway > uridine/cytidine kinase (UCK) (4); Nucleotide metabolism > pyrimidines > salvage pathway > uracil phosphoribosyltransferase (UPP) (1)
